RNA biosynthesis > RNA polymerase III-dependent transcription > TFIIIf transcription factor heterodimer > small subunit NRPC15
Lotus japonicus, MapMan bin assignment (MapMan store resource 543)

Identifier: 15.4.6.1
Parent bin: RNA biosynthesis > RNA polymerase III-dependent transcription > TFIIIf transcription factor heterodimer

Genes assigned to this bin (2):
- lotjagi2g1v0392000_lc
- lotjagi5g1v0294600
